# Glutathione metabolism - Nitrosomonas ureae
KEGG pathway nur00480
Organism: Nitrosomonas ureae (Prokaryotes > Bacteria > Betaproteobacteria > Nitrosomonas)
Genes are placed on KEGG's reference pathway by orthology. The organism may not use every step.
Class: Metabolism > Metabolism of other amino acids

[Glutathione biosynthesis, glutamate => glutathione (module M00118, complete in this genome)]
1. L-Glutamate => gamma-L-Glutamyl-L-cysteine. ATP + L-Glutamate + L-Cysteine <=> ADP + Orthophosphate + gamma-L-Glutamyl-L-cysteine (R00894, EC 6.3.2.2). Catalysed by glutamate---cysteine ligase: ATY38_04675, ATY38_00600.
2. gamma-L-Glutamyl-L-cysteine => Glutathione. ATP + gamma-L-Glutamyl-L-cysteine + Glycine <=> ADP + Orthophosphate + Glutathione (R00497, EC 6.3.2.3). Catalysed by glutathione synthase: ATY38_00605.

[Further reactions]
- Glutathione => Glutathione disulfide. Hydrogen peroxide + 2 Glutathione <=> Glutathione disulfide + 2 H2O (R00274, EC 1.11.1.9). Catalysed by glutathione peroxidase: ATY38_10520.
- Glutathione => Cys-Gly + L-Glutamate. Glutathione + H2O <=> Cys-Gly + L-Glutamate (R00494, EC 3.4.19.13). Catalysed by gamma-glutamyltranspeptidase / glutathione hydrolase: ATY38_13730.
- Cys-Gly => Glycine + L-Cysteine. Cys-Gly + H2O <=> L-Cysteine + Glycine (R00899, EC 3.4.11.1, 3.4.11.2). Catalysed by leucyl aminopeptidase: ATY38_08260, ATY38_09590; aminopeptidase N: ATY38_01745.
- Glutathione + L-Amino acid => (5-L-Glutamyl)-L-amino acid + Cys-Gly. Glutathione + L-Amino acid <=> Cys-Gly + (5-L-Glutamyl)-L-amino acid (R01262, EC 2.3.2.2). Catalysed by gamma-glutamyltranspeptidase / glutathione hydrolase: ATY38_13730.
- RX + Glutathione => R-S-Glutathione. RX + Glutathione <=> Halide + R-S-Glutathione (R03522, EC 2.5.1.18). Catalysed by glutathione S-transferase: ATY38_07120, ATY38_01135.
- R-S-Glutathione => R-S-Cysteinylglycine + L-Glutamate. R-S-Glutathione + H2O <=> R-S-Cysteinylglycine + L-Glutamate (R03916, EC 2.3.2.2). Catalysed by gamma-glutamyltranspeptidase / glutathione hydrolase: ATY38_13730.
- R-S-Cysteinylglycine => S-Substituted L-cysteine + Glycine. R-S-Cysteinylglycine + H2O <=> S-Substituted L-cysteine + Glycine (R04951, EC 3.4.11.1, 3.4.11.2). Catalysed by leucyl aminopeptidase: ATY38_08260, ATY38_09590; aminopeptidase N: ATY38_01745.
- NADP+ => NADPH. Isocitrate + NADP+ <=> 2-Oxoglutarate + CO2 + NADPH + H+ (R00267, EC 1.1.1.42). Catalysed by isocitrate dehydrogenase: ATY38_02660.
- L-Ornithine => Putrescine. L-Ornithine <=> Putrescine + CO2 (R00670, EC 4.1.1.17). Catalysed by ornithine decarboxylase: ATY38_01835, ATY38_08275.
- Putrescine => Spermidine. S-Adenosylmethioninamine + Putrescine <=> 5'-Methylthioadenosine + Spermidine (R01920, EC 2.5.1.16). Catalysed by spermidine synthase: ATY38_03365.
- Cadaverine => Aminopropylcadaverine. S-Adenosylmethioninamine + Cadaverine <=> 5'-Methylthioadenosine + Aminopropylcadaverine (R08359, EC 2.5.1.16). Catalysed by spermidine synthase: ATY38_03365.

[Modules complete in this genome]
- Glutathione biosynthesis, glutamate => glutathione (M00118)
